Organism: Camelina sativa
Source: PlantRegMap
Method: promoter motif matches that lie in conserved elements or pass the FunTFBS conservation filter

Targets with a functional binding site (FunTFBS) (40):
Csa01g002880, Csa01g005920, Csa01g025230, Csa03g001260, Csa03g025760, Csa03g060850, Csa03g062140, Csa04g039600, Csa04g063530, Csa04g063540, Csa05g006440, Csa05g012090, Csa05g093250, Csa06g026270, Csa06g026280, Csa06g028020, Csa07g021990, Csa07g023280, Csa08g007530, Csa09g061920, Csa09g075680, Csa10g002100, Csa10g019750, Csa10g020600, Csa11g010370,
Csa11g010380, Csa11g043220, Csa12g030720, Csa12g038750, Csa13g008370, Csa13g014420, Csa13g014430, Csa14g029180, Csa14g031590, Csa15g002950, Csa16g017910, Csa16g034840, Csa17g008480, Csa18g009320, Csa19g005320

Regulon: Csa09g087580 targets
